Mitophagy - yeast - Cryptococcus deneoformans JEC21
KEGG pathway cne04139
Organism: Cryptococcus deneoformans JEC21 (Eukaryotes > Fungi > Basidiomycetes > Tremellomycetes)
Projected from a reference pathway through KEGG orthologs, so not all of it need apply to this organism.
Class: Cellular Processes > Transport and catabolism

Interactions and regulation (reference wiring, genes placed by orthology):
  Key: -> activation, -| inhibition, => induced expression, =| repressed expression, --- binding, -+- dissociation, ..> indirect effect, -/- lost interaction, ... state change.
  Sirolimus (JAN/USAN/INN) is linked to CNF03740 [MTOR] (relation type not given)
  CNF03740 [MTOR] -> the complex of CNB05340 [SNRPD3] + CNC05900 [SIN3A]
  CNC03300 [PRKCA] -> CNJ01850 [BCK1] (phosphorylation)
  CNJ01850 [BCK1] -> CNE01930 [MKK1_2] (phosphorylation)
  CNE01930 [MKK1_2] -> CNI00410 [MAPK7] (phosphorylation)
  CNB03090 [SSK1] -> CNA07470 [PBS2] (indirect effect)
  CNA07470 [PBS2] -> CNC06590 [P38] (phosphorylation)
  CNC06590 [P38] -> CNF02800 [CSNK2A]/CNE02360 [CSNK2B]/CNG00150 [CSNK2B] (indirect effect)
  CNE00460 [FIS1] -> CNC01680 [DNM1L]
  CNC01680 [DNM1L] -> CND05360 [ATG11]
  the complex of CNE02420 [MDM34] + CNN00750 [MDM10] + CNK02480 [MDM12] + CNH02060 [MMM1] -> CNC01680 [DNM1L]

Genes:
  CNF03740: phosphatidylinositol 3-kinase TOR1 [K07203; EC 2.7.11.1]
  CNB05340: pre-mRNA splicing factor, putative [K11088]
  CNC05900: Sin3 protein, putative [K11644]
  CNC01970: ATP-dependent peptidase, putative [K08955; EC 3.4.24.-]
  CNC03300: protein kinase C, putative [K02677; EC 2.7.11.13]
  CNJ01850: map kinase kinase kinase mkh1, putative [K11229; EC 2.7.11.25]
  CNE01930: mitogen-activated protein kinase kinase, putative [K08294; EC 2.7.12.2]
  CNI00410: MAP kinase, putative [K04464; EC 2.7.11.24]
  CNB03090: two-component response regulator, putative [K11233]
  CNA07470: MAP kinase kinase, putative [K11227; EC 2.7.12.2]
  CNC06590: mitogen-activated protein kinase, putative [K04441; EC 2.7.11.24]
  CNF02800: protein kinase CK2, putative [K03097; EC 2.7.11.1]
  CNE02360: casein kinase II beta chain (ck ii), putative [K03115]
  CNG00150: casein kinase II beta chain, putative [K03115]
  CNE00460: mitochondrial fission-related protein, putative [K17969]
  CNC01680: dynamin protein dnm1, putative [K17065; EC 3.6.5.5]
  CND05360: conserved hypothetical protein [K08330]
  CNE02420: mitochondrion organization and biogenesis-related protein, putative [K17775]
  CNN00750: MDM10, putative [K17774]
  CNK02480: mitochondrion organization and biogenesis-related protein, putative [K17765]
  CNH02060: mitochondrial outer membrane protein, putative [K17764]
  CNA07930: microtubule binding protein, putative [K08341]
  CNL06100: serine/threonine kinase, putative [K08269; EC 2.7.11.1]
  CNN01430: conserved hypothetical protein [K19708; EC 3.1.3.16, 3.1.3.43]
  CNA03760: 1-phosphatidylinositol-4-phosphate 5-kinase, putative [K00889; EC 2.7.1.68]
  CNE00370: hypothetical protein [K18191]
  CNB00310: gamma DNA-directed DNA polymerase, putative [K02332; EC 2.7.7.7]
  CNC02700: mitochondrion organization and biogenesis-related protein, putative [K17800]
  CNK00100: ubiquitin-specific protease, putative [K11841; EC 3.4.19.12]
